DNA replication - Takifugu rubripes (torafugu)
KEGG pathway tru03030
Organism: Takifugu rubripes (torafugu) (Eukaryotes > Animals > Fishes > other Teleostei)
Genes are placed on KEGG's reference pathway by orthology. The organism may not use every step.
Class: Genetic Information Processing > Replication and repair

A complex network of interacting proteins and enzymes is required for DNA replication. Generally, DNA replication follows a multistep enzymatic pathway. At the DNA replication fork, a DNA helicase (DnaB or MCM complex) precedes the DNA synthetic machinery and unwinds the duplex parental DNA in cooperation with the SSB or RPA. On the leading strand, replication occurs continuously in a 5 to 3 direction, whereas on the lagging strand, DNA replication occurs discontinuously by synthesis and joining of short Okazaki fragments. In prokaryotes, the leading strand replication apparatus consists of a DNA polymerase (pol III core), a sliding clamp (beta), and a clamp loader (gamma delta complex). The DNA primase (DnaG) is needed to form RNA primers. Normally, during replication of the lagging-strand DNA template, an RNA primer is removed either by an RNase H or by the 5 to 3 exonuclease activity of DNA pol I, and the DNA ligase joins the Okazaki fragments. In eukaryotes, three DNA polymerases (alpha, delta, and epsilon) have been identified. DNA primase forms a permanent complex with DNA polymerase alpha. PCNA and RFC function as a clamp and a clamp loader. FEN 1 and RNase H1 remove the RNA from the Okazaki fragments and DNA ligase I joins the DNA.

## Genes
mcm5 (101069963): DNA replication licensing factor MCM5 [K02209; EC 5.6.2.3]
mcm7 (105417405): DNA replication licensing factor MCM7 isoform X1 [K02210; EC 5.6.2.3]
mcm4 (101064276): DNA replication licensing factor MCM4 [K02212; EC 5.6.2.3]
pola1 (101069062): DNA polymerase alpha catalytic subunit [K02320; EC 2.7.7.7]
pola2 (101063892): DNA polymerase alpha subunit B [K02321]
pole (101077972): DNA polymerase epsilon catalytic subunit A [K02324; EC 2.7.7.7]
pole2 (101078592): DNA polymerase epsilon subunit 2 isoform X1 [K02325; EC 2.7.7.7]
pole3 (101066885): DNA polymerase epsilon subunit 3 [K02326; EC 2.7.7.7]
pold1 (101069965): DNA polymerase delta catalytic subunit [K02327; EC 2.7.7.7]
pold2 (101079028): DNA polymerase delta subunit 2 [K02328]
mcm2 (101063252): DNA replication licensing factor MCM2 [K02540; EC 5.6.2.3]
mcm3 (101065085): DNA replication licensing factor MCM3 [K02541; EC 5.6.2.3]
mcm6 (101071397): DNA replication licensing factor MCM6 [K02542; EC 5.6.2.3]
prim1 (101077321): DNA primase small subunit [K02684; EC 2.7.7.102]
prim2 (101072988): DNA primase large subunit [K02685]
ssbp1 (101078486): single-stranded DNA-binding protein, mitochondrial [K03111]
rnaseh1 (101062638): ribonuclease H1 [K03469; EC 3.1.26.4]
pold3 (101080005): DNA polymerase delta subunit 3 isoform X1 [K03504]
pold4 (101071291): DNA polymerase delta subunit 4 [K03505]
pole4 (101067055): DNA polymerase epsilon subunit 4 [K03506; EC 2.7.7.7]
fen1 (101066655): flap endonuclease 1 [K04799; EC 3.1.-.-]
101070845: probable flap endonuclease 1 homolog [K04799; EC 3.1.-.-]
pcna (101076907): proliferating cell nuclear antigen [K04802]
101072637: replication protein A 70 kDa DNA-binding subunit-like [K07466]
rpa1 (101074412): replication protein A 70 kDa DNA-binding subunit [K07466]
rpa2 (101072512): replication protein A 32 kDa subunit [K10739]
101078394: replication protein A 32 kDa subunit-like [K10739]
rpa3 (101068248): replication protein A 14 kDa subunit [K10740]
dna2 (101072400): DNA replication ATP-dependent helicase/nuclease DNA2 [K10742; EC 5.6.2.3, 3.1.-.-]
rnaseh2a (101065614): ribonuclease H2 subunit A isoform X1 [K10743; EC 3.1.26.4]
rnaseh2b (101066094): ribonuclease H2 subunit B [K10744]
rnaseh2c (101075025): ribonuclease H2 subunit C [K10745]
lig1 (101065037): DNA ligase 1 [K10747; EC 6.5.1.1, 6.5.1.6, 6.5.1.7]
rfc1 (101066281): replication factor C subunit 1 isoform X1 [K10754]
rfc2 (101063782): replication factor C subunit 2 [K10755]
rfc4 (101067299): replication factor C subunit 4 isoform X1 [K10755]
rfc5 (101064880): replication factor C subunit 5 [K10756]
101077142: LOW QUALITY PROTEIN: replication factor C subunit 3 [K10756]
115252627: replication factor C subunit 3 [K10756]
115252628: replication factor C subunit 3-like [K10756]
